Organism: Macaca mulatta

Receptors in cell-cell communication lists:
ITGB6: listed by ConnectomeDB2025; inferred from the human pair; PMID 27430624

Ligand: DSPP